Acetoin degradation in Antricoccus suffuscus

Class: Ketone degradation. Proteins placed by automatic annotation (unreviewed entries).

Other members. Genes: CLV47_102333 (A0A2T1A4W2)
